Organism: Cryobacterium lactosi. Proteins placed by automatic annotation (unreviewed entries).

Other members. Genes: rfbD (E3T61_09240, A0A4R9BTV8)

Pathway: dTDP-L-rhamnose biosynthesis (carbohydrate biosynthesis) in Cryobacterium lactosi.
